# alpha-Linolenic acid metabolism - Ruania suaedae
KEGG pathway rsua00592
Organism: Ruania suaedae (Prokaryotes > Bacteria > Actinomycetota > Ruania)
The steps and any description are KEGG's general ones. This genome's genes are matched to them by orthology.
Class: Metabolism > Lipid metabolism

## Reactions
  OPC8-CoA => trans-2-Enoyl-OPC8-CoA. OPC8-CoA + FAD <=> trans-2-Enoyl-OPC8-CoA + FADH2 (R07888, EC 1.3.3.6). Catalysed by acyl-CoA oxidase: LQF12_14390.
  3-Oxo-OPC8-CoA => OPC6-CoA. OPC6-CoA + Acetyl-CoA <=> CoA + 3-Oxo-OPC8-CoA (R07891, EC 2.3.1.16). Catalysed by acetyl-CoA acyltransferase: LQF12_08645.
  OPC6-CoA => trans-2-Enoyl-OPC6-CoA. OPC6-CoA + FAD <=> trans-2-Enoyl-OPC6-CoA + FADH2 (R07892, EC 1.3.3.6). Catalysed by acyl-CoA oxidase: LQF12_14390.
  3-Oxo-OPC6-CoA => OPC4-CoA. OPC4-CoA + Acetyl-CoA <=> CoA + 3-Oxo-OPC6-CoA (R07895, EC 2.3.1.16). Catalysed by acetyl-CoA acyltransferase: LQF12_08645.
  OPC4-CoA => trans-2-Enoyl-OPC4-CoA. OPC4-CoA + FAD <=> trans-2-Enoyl-OPC4-CoA + FADH2 (R07896, EC 1.3.3.6). Catalysed by acyl-CoA oxidase: LQF12_14390.
  3-Oxo-OPC4-CoA => (+)-7-Isojasmonic acid CoA. (+)-7-Isojasmonic acid CoA + Acetyl-CoA <=> CoA + 3-Oxo-OPC4-CoA (R07899, EC 2.3.1.16). Catalysed by acetyl-CoA acyltransferase: LQF12_08645.
